Pathway: Glycerolipid metabolism - Roseovarius indicus
KEGG pathway rid00561
Organism: Roseovarius indicus (Prokaryotes > Bacteria > Alphaproteobacteria > Roseovarius)
Derived from the reference map by orthology, which does not show that the pathway is active here.
Class: Metabolism > Lipid metabolism

## Reactions
  sn-Glycerol 3-phosphate => 1-Acyl-sn-glycerol 3-phosphate. sn-Glycerol 3-phosphate + Acyl-CoA <=> 1-Acyl-sn-glycerol 3-phosphate + CoA (R00851, EC 2.3.1.15). Catalysed by glycerol-3-phosphate O-acyltransferase: plsB (RIdsm_00117).
  1-Acyl-sn-glycerol 3-phosphate => Phosphatidate. Phosphatidate + CoA <=> 1-Acyl-sn-glycerol 3-phosphate + Acyl-CoA (R02241, EC 2.3.1.51). Catalysed by 1-acyl-sn-glycerol-3-phosphate acyltransferase: RIdsm_04556.
  Glycerol => sn-Glycerol 3-phosphate. ATP + Glycerol <=> ADP + sn-Glycerol 3-phosphate (R00847, EC 2.7.1.30). Catalysed by glycerol kinase: glpK (RIdsm_00708).
  Acyl phosphate + sn-Glycerol 3-phosphate => 1-Acyl-sn-glycerol 3-phosphate. Acyl phosphate + sn-Glycerol 3-phosphate <=> 1-Acyl-sn-glycerol 3-phosphate + Orthophosphate (R12241, EC 2.3.1.275). Catalysed by acyl phosphate:glycerol-3-phosphate acyltransferase: plsY (RIdsm_00482).
  1,2-Diacyl-sn-glycerol => Phosphatidate. ATP + 1,2-Diacyl-sn-glycerol <=> ADP + Phosphatidate (R02240, EC 2.7.1.107). Catalysed by diacylglycerol kinase (ATP): dgkA (RIdsm_05085).
  D-Glyceraldehyde <=> D-Glycerate. D-Glyceraldehyde + NAD+ + H2O <=> D-Glycerate + NADH + H+ (R01752, EC 1.2.1.3). Catalysed by aldehyde dehydrogenase (NAD+): ald_1 (RIdsm_01226), puuC_3 (RIdsm_01236), ald_3 (RIdsm_04943), aldA_1 (RIdsm_00390), aldA_3 (RIdsm_02179).
  D-Glycerate => 2-Phospho-D-glycerate. D-Glycerate + ATP <=> 2-Phospho-D-glycerate + ADP (R08572, EC 2.7.1.165). Catalysed by glycerate 2-kinase: ttuD (RIdsm_04984).
  Acyl-[acyl-carrier protein] => Acyl phosphate. Acyl-[acyl-carrier protein] + Orthophosphate <=> Acyl phosphate + Acyl-carrier protein (R12240, EC 2.3.1.274). Catalysed by phosphate acyltransferase: plsX (RIdsm_03022).
